Pathway: Vancomycin resistance - Pseudomonas lundensis
KEGG pathway plq01502
Organism: Pseudomonas lundensis (Prokaryotes > Bacteria > other Gammaproteobacteria > Pseudomonas)
Genes are placed on KEGG's reference pathway by orthology. The organism may not use every step.
Class: Human Diseases > Drug resistance: antimicrobial

Genes
AA042_05615: D-alanine--D-alanine ligase [K01921; EC 6.3.2.4]
AA042_09935: alanine racemase [K01775; EC 5.1.1.1]
AA042_05645: UDP-N-acetylmuramoyl-tripeptide--D-alanyl-D-alanine ligase [K01929; EC 6.3.2.10]
AA042_05625: undecaprenyldiphospho-muramoylpentapeptide beta-N-acetylglucosaminyltransferase [K02563; EC 2.4.1.227]
